Dimethylallyl diphosphate biosynthesis in Paenimyroides baculatum

Class: Isoprenoid biosynthesis. Proteins placed by automatic annotation (unreviewed entries).

Other members. Genes: F0460_05850 (A0A5M6CLI6)
